# Homologous recombination - Alteracholeplasma palmae
KEGG pathway apal03440
Organism: Alteracholeplasma palmae (Prokaryotes > Bacteria > Mycoplasmatota > Acholeplasma)
The steps and any description are KEGG's general ones. This genome's genes are matched to them by orthology.
Class: Genetic Information Processing > Replication and repair

## Genes
pnp (BN85409220): polyribonucleotide nucleotidyltransferase [K00962; EC 2.7.7.8]
dnaB (BN85412530): replicative DNA helicase [K02314; EC 5.6.2.3]
dnaG (BN85405890): DNA primase [K02316; EC 2.7.7.101]
polA (BN85404790): DNA polymerase I [K02335; EC 2.7.7.7]
dnaE (BN85411890): DNA polymerase III subunit alpha [K02337; EC 2.7.7.7]
dnaN (BN85400020): DNA polymerase III subunit beta [K02338; EC 2.7.7.7]
holA (BN85407080): DNA polymerase III subunit delta [K02340; EC 2.7.7.7]
holB (BN85413110): DNA polymerase III subunit delta' [K02341; EC 2.7.7.7]
dnaQ (BN85407090): DNA polymerase III subunit epsilon [K02342; EC 2.7.7.7]
dnaX (BN85414120): DNA polymerase III subunit gamma/tau [K02343; EC 2.7.7.7]
ssb2 (BN85408770): single-strand DNA-binding protein [K03111]
ssb1 (BN85412560): single-strand DNA-binding protein [K03111]
dnaB (BN85404820): replication initiation and membrane attachment protein [K03346]
ruvA (BN85404980): holliday junction DNA helicase RuvA [K03550]
ruvB (BN85404990): holliday junction DNA helicase RuvB [K03551; EC 5.6.2.4]
recA (BN85407120): recombination protein RecA [K03553]
recX (BN85404670): regulatory protein [K03565]
recD (BN85409790): exodeoxyribonuclease V alpha subunit [K03581; EC 3.1.11.5]
recO (BN85405870): DNA repair protein RecO (recombination protein O) [K03584]
recF (BN85400050): DNA replication and repair protein RecF [K03629]
recN (BN85410710): DNA repair protein RecN (Recombination protein N) [K03631]
uvrD (BN85401250): ATP-dependent DNA helicase UvrD/PcrA/SRS2 [K03657; EC 5.6.2.4]
BN85401300: ATP-dependent DNA helicase UvrD/PcrA/SRS2 [K03657; EC 5.6.2.4]
recU (BN85407840): recombination protein U [K03700]
polC (BN85404020): DNA polymerase III subunit alpha, Gram-positive type [K03763; EC 2.7.7.7]
priA (BN85404560): primosomal protein N' (replication factor Y) (superfamily II helicase) [K04066; EC 5.6.2.4]
recR (BN85414100): recombination protein RecR [K06187]
dnaC (BN85404830): primosomal protein DnaI [K11144]
addA (BN85403450): ATP-dependent helicase/nuclease subunit A [K16898; EC 5.6.2.4, 3.1.-.-]
